Organism: Zea mays M162W
Source: MaizeGDB_E2P2_M162W E2P2 pathway table (computationally predicted pathway/genome database)

Reactions in order:
1. UDP-α-D-glucose + H2O + 2 NAD+ => UDP-α-D-glucuronate + 2 NADH + 3 H+ (EC 1.1.1.22)
   enzyme: UDP-glucose 6-dehydrogenase, encoded by Zm00033ab052960, Zm00033ab060800, Zm00033ab227000

Genes (3): Zm00033ab052960, Zm00033ab060800, Zm00033ab227000

Pathway name: UDP-α-D-glucuronate biosynthesis (from UDP-glucose)

Identifier: PWY-7346
Synonyms: UDP-α-D-glucuronate biosynthesis; UDP-glucuronic acid biosynthesis (from UDP-glucose); UDP-GlcA biosynthesis
Pathway class: UDP-sugar Biosynthesis
Part of: UDP-α-D-xylose biosynthesis
Linked pathways: UDP-α-D-glucose -> UDP-α-D-glucose biosynthesis I
Evidence in the reference record: experimental

Summary (from the reference record of this pathway):
General Background UDP-α-D-glucuronate is a common compound found in all kingdoms of life. In some Gram-negative bacteria it is a precursor for synthesis of the O-antigen, a component of the outer membrane lipopolysaccharides (see superpathway of UDP-glucose-derived O-antigen building blocks biosynthesis), or of cell wall components such as colanic acid (see colanic acid building blocks biosynthesis). In some Gram-positive bacteria it is involved in the synthesis of the capsular polysaccharide [PMID 7929009]. In plants a large amount of the cell-wall biomass is derived from UDP-α-D-glucuronate through the complex interconversion of nucleotide sugars (for review see [PMID 15134748]). UDP-α-D-glucuronate is converted to a number of other sugars including UDP-α-D-galacturonate, UDP-α-D-xylose and UDP-β-L-arabinopyranose (see UDP-sugars interconversion), which form diverse plant cell wall hemicellulose polymers. In animals UDP-α-D-glucuronate is an intermediate in the synthesis of L-ascorbate by certain organsisms (see L-ascorbate biosynthesis IV and L-ascorbate biosynthesis V). The other anomeric form, β-D-glucuronate, is found in glycosaminoglycan side chains of proteoglycan core proteins and polymers, such as hyaluronan and chondroitin sulfate. It is also the substrate for liver glucuronosyltransferases that glucuronidate xenobiotics and some endogenous compounds in an important pathway for the metabolism of toxins and drugs. The resulting glucuronides are rapidly excreted through the biliary tract or kidneys (in [PMID 9737970]). About This Pathway The most common route for formation of UDP-α-D-glucuronate is by the hydroxylation of UDP-α-D-glucose, catalyzed by EC 1.1.1.22, UDP-glucose 6-dehydrogenase. A second route has been observed in plants, starting with the polyol myo-inositol (see UDP-α-D-glucuronate biosynthesis (from myo-inositol)).
